Organism: Chlamydomonas reinhardtii
Source: MapMan bin assignment (MapMan 3, JGI v5.5)

Carotenoids (1):
CHLRE_03g149650v5

MapMan bin: hormone metabolism > abscisic acid > synthesis-degradation > synthesis > 9-cis-epoxycarotenoid dioxygenase;secondary metabolism > isoprenoids
Parent bin: hormone metabolism > abscisic acid > synthesis-degradation > synthesis > 9-cis-epoxycarotenoid dioxygenase;secondary metabolism
Child terms with annotated genes: hormone metabolism > abscisic acid > synthesis-degradation > synthesis > 9-cis-epoxycarotenoid dioxygenase;secondary metabolism > isoprenoids > carotenoids (1)
